DNA replication in Plasmodium ovale

Class: Genetic information processing. Proteins placed by automatic annotation (unreviewed entries).

Member: ribonucleoside-diphosphate reductase (EC 1.17.4.1). Genes: PocGH01_13023100 (POCGH01_13023100, A0A1D3TM80)
  a 2'-deoxyribonucleoside 5'-diphosphate + [thioredoxin]-disulfide + H2O = a ribonucleoside 5'-diphosphate + [thioredoxin]-dithiol [RHEA:23252]
